Urea degradation in Pseudovibrio axinellae

Class: Nitrogen metabolism. Proteins placed by automatic annotation (unreviewed entries).

Sub-pathway: CO(2) and NH(3) from urea (urease route)
Step 1 of 1: urease (EC 3.5.1.5). Genes: ureC1 (PsAD2_00151, A0A166BCJ2), ureB1 (PsAD2_00152, A0A166BCK3), ureA (PsAD2_00153, A0A166BCM7)
  urea + 2 H2O + H(+) = hydrogencarbonate + 2 NH4(+) [RHEA:20557]
